One subsystem of 293424.6 (emmamglass/bacterialvaginosis_interactions), a genome-scale metabolic model of uncultured Gardnerella sp.: 3 reactions and 1 gene.
The model file names no subsystems; reactions are grouped by the subsystem or pathway that their identifiers have in BiGG, VMH, KEGG or MetaCyc, so a group may be only a fragment of its pathway.
The model names genes by KEGG entries, such as gvg:HMPREF0421_20841. These are probably homologs, not this organism's own genes.

reaction | equation | compartment | EC | gene rule | PMID
2-phenyl-1,3-propanediol monocarbamate:NAD+ oxidoreductase | 2-Phenyl-1,3-propanediol monocarbamate + NAD <=> 3-Carbamoyl-2-phenylpropionaldehyde + NADH + H+ | cytosol | 1.1.1.1 | gvg:HMPREF0421_20841 | -
4-hydroxy-5-phenyltetrahydro-1,3-oxazin-2-one:NAD+ oxidoreductase | 4-Hydroxy-5-phenyltetrahydro-1,3-oxazin-2-one + NAD => 5-Phenyl-1,3-oxazinane-2,4-dione + NADH + H+ | cytosol | 1.1.1.1 | gvg:HMPREF0421_20841 | -
alcophosphamide:NAD+ oxidoreductase | Aldophosphamide + NADH + H+ <=> Alcophosphamide + NAD | cytosol | 1.1.1.1 | gvg:HMPREF0421_20841 | -

Subsystem: Drug metabolism - cytochrome P450